MapMan bin: Secondary metabolism > phenolics > flavonoid biosynthesis > polyketide/acetate pathway
Species: Beta vulgaris
Database: MapMan bin assignment (PLAZA 5.0)
Identifier: 9.2.2.1
Parent bin: Secondary metabolism > phenolics > flavonoid biosynthesis
Child terms with annotated genes: Secondary metabolism > phenolics > flavonoid biosynthesis > polyketide/acetate pathway > enoyl-CoA hydratase (ECH) (1); Secondary metabolism > phenolics > flavonoid biosynthesis > polyketide/acetate pathway > hydroxyacyl-CoA dehydrogenase (HCD) (1); Secondary metabolism > phenolics > flavonoid biosynthesis > polyketide/acetate pathway > 3-ketoacyl-CoA thiolase (KAT) (2); Secondary metabolism > phenolics > flavonoid biosynthesis > polyketide/acetate pathway > acetyl-CoA carboxylase (ACC) (1)

Secondary metabolism > phenolics > flavonoid biosynthesis > polyketide/acetate pathway > enoyl-CoA hydratase (ECH) (1):
EL10Ac9g22842

Secondary metabolism > phenolics > flavonoid biosynthesis > polyketide/acetate pathway > hydroxyacyl-CoA dehydrogenase (HCD) (1):
EL10Ac4g10040

Secondary metabolism > phenolics > flavonoid biosynthesis > polyketide/acetate pathway > 3-ketoacyl-CoA thiolase (KAT) (2):
EL10Ac7g18093, EL10Ac7g17794

Secondary metabolism > phenolics > flavonoid biosynthesis > polyketide/acetate pathway > acetyl-CoA carboxylase (ACC) (1):
EL10Ac1g01671
